# Mannose type O-glycan biosynthesis - Streptomyces subrutilus
KEGG pathway ssub00515
Organism: Streptomyces subrutilus (Prokaryotes > Bacteria > Actinomycetota > Streptomyces)
Genes are placed on KEGG's reference pathway by orthology. The organism may not use every step.
Class: Metabolism > Glycan biosynthesis and metabolism

Reactions
- Dolichyl phosphate D-mannose + [Protein]-L-serine => (Man)1 (Ser/Thr)1. Dolichyl phosphate D-mannose + [Protein]-L-serine <=> Dolichyl phosphate + G13027 (R07620, EC 2.4.1.109). Catalysed by dolichyl-phosphate-mannose-protein mannosyltransferase: CP968_19835.
